Upstream protein: Herc2
Organism: Rattus norvegicus (translated from human by orthology)
Modification: phosphorylation
Evidence: text mining, prediction, high-throughput screens or automatic expansion of pathway diagrams; not curated as such by hand; the effect may be indirect

Proteins and sites reported downstream:
- Rpa2: Ser4 [REACH; PMID 31582797]; Ser8 [REACH; PMID 31582797]; Ser33 [REACH; PMID 31582797]